DTTP biosynthesis in Aliidongia dinghuensis

Class: Pyrimidine metabolism. Proteins placed by automatic annotation (unreviewed entries).

Member: thymidylate synthase (FAD) (EC 2.1.1.148). Genes: thyX (GCM10011611_54820, A0A8J2Z0X0)
  dUMP + (6R)-5,10-methylene-5,6,7,8-tetrahydrofolate + NADPH + H(+) = dTMP + (6S)-5,6,7,8-tetrahydrofolate + NADP(+) [RHEA:29043]
